Xylan degradation in Penicillium ucsense

Class: Glycan degradation. Proteins placed by automatic annotation (unreviewed entries).

Other members. Genes: PECM_001760 (A0A8J8VYX4), PECM_008176 (A0A8J8VZ63), PECM_007141 (A0A8J8W3U0), PECM_005033 (A0A8J8W540), PECM_007565 (A0A8J8W9A0), PECM_000148 (A0A8J8W9G6), PECM_002702 (A0A8J8WFG3), PECM_008584 (A0A8J8WJI0), PECM_000304 (A0A8J8WLP0), PECM_000087 (A0A8J8WMH2)
